Bacillus sp. AC79A.1
====================

Carbohydrate-active enzymes of this genome, by CAZy family (locus or protein name [GenBank protein]).
Taxonomy ID: 2724155
Lineage: cellular organisms; Bacteria; Bacillati; Bacillota; Bacilli; Caryophanales; Bacillaceae; Bacillus; Bacillus cereus group; unclassified Bacillus cereus group
Glycoside Hydrolases (GH) in 17 proteins; GlycosylTransferases (GT) in 34 proteins; Polysaccharide Lyases (PL) in 1 proteins; Carbohydrate Esterases (CE) in 10 proteins; Auxiliary Activitys (AA) in 1 proteins; Carbohydrate-Binding Modules (CBM) in 14 proteins

GH4 (1): HFP64_13355 (CelF) [XKK31686.1]
GH13 (3): HFP64_04460 (AmyS) [XKK30242.1]; HFP64_16955 [XKK27970.1]; HFP64_18030 (TreC) [XKK28152.1]
GH18+CBM2 (1): HFP64_17030 [XKK27984.1]
GH23 (1): HFP64_23390 [XKK29062.1]
GH25 (2): HFP64_23930 [XKK29158.1]; HFP64_06295 [XKK30488.1]
GH73 (2): HFP64_19415 [XKK28382.1]; HFP64_28330 [XKK29748.1]
GH126 (1): HFP64_13425 [XKK31699.1]
GH170 (3): HFP64_18935 [XKK28292.1]; HFP64_18905 [XKK28286.1]; HFP64_19080 [XKK28319.1]
GT1 (2): HFP64_00330 [XKK29845.1]; HFP64_00725 [XKK29877.1]
GT2 (9): HFP64_14490 [XKK31900.1]; HFP64_14475 [XKK31897.1]; HFP64_23035 [XKK28998.1]; HFP64_23490 [XKK29082.1]; HFP64_13500 [XKK31714.1]; HFP64_14505 [XKK31902.1]; HFP64_21195 [XKK28698.1]; HFP64_04635 (fragment) [XKK30258.1]; HFP64_21175 [XKK28694.1]
GT2+GT2 (2): HFP64_17320 [XKK28040.1]; HFP64_17335 [XKK32014.1]
GT4 (6): HFP64_13660 [XKK31745.1]; HFP64_13690 (fragment) [XKK31992.1]; HFP64_13655 [XKK31744.1]; HFP64_14445 [XKK31891.1]; HFP64_22755 (BshA) [XKK28959.1]; HFP64_13650 [XKK31743.1]
GT5 (1): HFP64_11805 (GlgA) [XKK31431.1]
GT26 (2): HFP64_14440 [XKK31890.1]; HFP64_01425 [XKK29945.1]
GT28 (3): HFP64_06990 (MurG) [XKK31950.1]; HFP64_17355 [XKK28045.1]; HFP64_05880 [XKK30426.1]
GT35 (1): HFP64_11800 (GlgP) [XKK31430.1]
GT51 (3): HFP64_22825 [XKK28971.1]; HFP64_17600 [XKK28074.1]; HFP64_14220 [XKK31848.1]
GT119 (4): HFP64_20405 [XKK28554.1]; HFP64_21170 [XKK28693.1]; HFP64_06995 (SpovE) [XKK30602.1]; HFP64_07185 [XKK30625.1]
GTnc (1): HFP64_04595 (PseG) [XKK30256.1]
PLnc (1): HFP64_13705 [XKK31753.1]
CE4 (8): HFP64_13330 [XKK31681.1]; HFP64_24285 [XKK29214.1]; HFP64_06065 [XKK30454.1]; HFP64_15700 (PdaB) [XKK27794.1]; HFP64_06465 [XKK30513.1]; HFP64_25035 [XKK29324.1]; HFP64_24985 [XKK29316.1]; HFP64_17225 (PdaA) [XKK28021.1]
CE9 (1): HFP64_07740 (NagA) [XKK31957.1]
CE14 (1): HFP64_22750 (Bshb1) [XKK28958.1]
AA10+CBM5 (1): HFP64_04655 [XKK30260.1]
CBM34+GH13 (1): HFP64_07525 [XKK30685.1]
CBM48+GH13 (1): HFP64_11820 (GlgB) [XKK31434.1]
CBM50 (5): HFP64_09605 (ExsA) [XKK31031.1]; HFP64_22510 [XKK28921.1]; HFP64_23920 [XKK29156.1]; HFP64_09770 (SpoviD) [XKK31063.1]; HFP64_22475 [XKK28915.1]
CBM50+CBM50 (1): HFP64_05950 [XKK30437.1]
CBM68+CBM48+GH13 (1): HFP64_10940 (PulA) [XKK31272.1]
CBM92 (1): HFP64_04735 [XKK30269.1]
CBM96 (1): HFP64_23895 [XKK29151.1]